MapMan bin: Protein homeostasis > ubiquitin-proteasome system > ubiquitin-fold protein deconjugation > ubiquitin deconjugation > UBP deubiquitinase activities > deubiquitinase (UBP23)
Species: Chara braunii
Database: MapMan bin assignment (PLAZA 5.0)
Identifier: 19.2.3.1.1.8
Parent bin: Protein homeostasis > ubiquitin-proteasome system > ubiquitin-fold protein deconjugation > ubiquitin deconjugation > UBP deubiquitinase activities

Genes assigned to this bin (1):
- CBR_g10897
